Organism: Radiobacillus deserti. Proteins placed by automatic annotation (unreviewed entries).

Sub-pathway: (S)-lactate from pyruvate
Step 1 of 1: L-lactate dehydrogenase (EC 1.1.1.27). Genes: ldh (FN924_14075, A0A516KLD3)
  (S)-lactate + NAD(+) = pyruvate + NADH + H(+) [RHEA:23444]

Pathway: pyruvate fermentation to lactate (fermentation) in Radiobacillus deserti.
